MapMan bin: Protein modification > lipidation > glycophosphatidylinositol (GPI) anchor addition > GPI pre-assembly > GPI N-acetylglucosamine transferase complex > component PIG-Q
Species: Manihot esculenta
Database: MapMan bin assignment (MapMan store resource 540)
Identifier: 18.3.4.1.1.5
Parent bin: Protein modification > lipidation > glycophosphatidylinositol (GPI) anchor addition > GPI pre-assembly > GPI N-acetylglucosamine transferase complex

Genes assigned to this bin (1):
- LOC110622916 (uncharacterized LOC110622916)
